Arginine biosynthesis in Hoylesella buccalis FDAARGOS 1588

Genome GCF_020735565.1 (Bacteroidota); 2 of 12 orthologous groups present.

- CarA, Carbamoylphosphate synthase small subunit (COG0505; EC 6.3.5.5): LK429_RS10860 (WP_227960852.1, 358 aa)
- CarB, Carbamoylphosphate synthase large subunit (COG0458; EC 6.3.5.5): LK429_RS10865 (WP_227960854.1, 1076 aa)
Not found in this genome: ArgA (COG1246), ArgJ (COG1364), ArgB (COG0548), ArgC (COG0002), ArgD (COG0160), ArgD (COG4992), ArgE (COG0624), ArgF (COG0078), ArgG (COG0137), ArgH (COG0165)
